Beta-ketoadipate pathway in Mycobacterium dioxanotrophicus

Class: Aromatic compound metabolism. Proteins placed by automatic annotation (unreviewed entries).

Sub-pathway: 5-oxo-4,5-dihydro-2-furylacetate from catechol
Step 3 of 3: muconolactone Delta-isomerase (EC 5.3.3.4). Genes: BTO20_25615 (A0A1Y0C900)
  (S)-muconolactone = (4,5-dihydro-5-oxofuran-2-yl)-acetate [RHEA:12348]
